TRNA-queuosine biosynthesis in Ferrovibrio terrae

Class: tRNA modification. Proteins placed by automatic annotation (unreviewed entries).

Member: preQ1 synthase (EC 1.7.1.13). Genes: queF (FNB15_17280, A0A516H542)
  7-aminomethyl-7-carbaguanine + 2 NADP(+) = 7-cyano-7-carbaguanine + 2 NADPH + 3 H(+) [RHEA:13409]
Member: tRNA-guanosine(34) preQ1 transglycosylase (EC 2.4.2.29). Genes: tgt (FNB15_15070, A0A516H431)
  7-aminomethyl-7-carbaguanine + guanosine(34) in tRNA = 7-aminomethyl-7-carbaguanosine(34) in tRNA + guanine [RHEA:24104]
Member: S-adenosylmethionine:tRNA ribosyltransferase-isomerase (EC 2.4.99.17). Genes: queA (FNB15_15065, A0A516H4G0)
  7-aminomethyl-7-carbaguanosine(34) in tRNA + S-adenosyl-L-methionine = epoxyqueuosine(34) in tRNA + adenine + L-methionine + 2 H(+) [RHEA:32155]
Member: epoxyqueuosine reductase (EC 1.17.99.6). Genes: queG (FNB15_05770, A0A516GZ85)
  epoxyqueuosine(34) in tRNA + AH2 = queuosine(34) in tRNA + A + H2O [RHEA:32159]
